RNA processing > RNA modification > tRNA methylation > TRM7-TRM732/TRM734 tRNA cytidine/guanosine-methyltransferase complex > component TRM732
Oryza sativa Kitaake, MapMan bin assignment (PLAZA 5.0)

Identifier: 16.5.7.2.2
Parent bin: RNA processing > RNA modification > tRNA methylation > TRM7-TRM732/TRM734 tRNA cytidine/guanosine-methyltransferase complex

Genes assigned to this bin (1):
- OsKitaake08g046700
